Gut microbiome atlas model msp_0319: Glycolysis / Gluconeogenesis
Organism: unclassified Clostridiales 5 (metagenomic species pangenome msp_0319)
22 reactions.
The model file names no subsystems; reactions are grouped by the subsystem or pathway that their identifiers have in BiGG, VMH, KEGG or MetaCyc, so a group may be only a fragment of its pathway.

1. pyruvate:thiamin diphosphate acetaldehydetransferase (rxn00011), EC 1.2.4.1, 2.2.1.6, 4.1.1.1
   Pyruvate + TPP + H+ -> CO2 + 2-Hydroxyethyl-ThPP  (cytosol)

2. 2-Phospho-D-glycerate hydro-lyase (rxn00459), EC 4.2.1.11
   2-Phospho-D-glycerate <-> H2O + Phosphoenolpyruvate  (cytosol)

3. (S)-Lactate:NAD+ oxidoreductase (rxn00499), EC 1.1.1.27
   NADH + Pyruvate + H+ -> NAD + L-Lactate  (cytosol)

4. Ethanol:NAD+ oxidoreductase (rxn00543), EC 1.1.1.1, 1.1.1.71
   NAD + Ethanol <-> NADH + H+ + Acetaldehyde  (cytosol)

5. Acetaldehyde:NAD+ oxidoreductase (rxn00506), EC 1.2.1.3, 1.2.1.5
   H2O + NAD + Acetaldehyde -> NADH + Acetate + 2 H+  (cytosol)

6. Acetate:CoA ligase (ADP-forming) (rxn00172), EC 6.2.1.13
   ATP + CoA + Acetate <-> ADP + Phosphate + Acetyl-CoA  (cytosol)

7. acetyl-CoA:enzyme N6-(dihydrolipoyl)lysine S-acetyltransferase (rxn01871), EC 2.3.1.12
   Acetyl-CoA + Dihydrolipoamide <-> CoA + S-Acetyldihydrolipoamide  (cytosol)

8. alpha-D-Glucose 1-phosphate 1,6-phosphomutase (rxn00704), EC 5.4.2.2, 5.4.2.5
   Glucose-1-phosphate <-> D-glucose-6-phosphate  (cytosol)

9. alpha-D-Glucose 6-phosphate ketol-isomerase (rxn01977), EC 5.1.3.15, 5.3.1.9
   D-glucose-6-phosphate <-> beta-D-Glucose 6-phosphate  (cytosol)

10. beta-D-Glucose 6-phosphate ketol-isomerase (rxn02380), EC 5.3.1.9
   beta-D-Glucose 6-phosphate <-> D-fructose-6-phosphate  (cytosol)

11. D-Glyceraldehyde-3-phosphate ketol-isomerase (rxn00747), EC 5.3.1.1
   Glyceraldehyde3-phosphate <-> Glycerone-phosphate  (cytosol)

12. D-Glyceraldehyde-3-phosphate:NAD+ oxidoreductase(phosphorylating) (rxn00781), EC 1.2.1.12, 1.2.1.13, 1.2.1.59
   NAD + Phosphate + Glyceraldehyde3-phosphate <-> NADH + 1,3-Bisphospho-D-glycerate  (cytosol)

13. ATP:3-phospho-D-glycerate 1-phosphotransferase (rxn01100), EC 2.7.2.3
   ADP + 1,3-Bisphospho-D-glycerate -> ATP + H+ + 3-Phosphoglycerate  (cytosol)

14. 2-Phospho-D-glycerate 2,3-phosphomutase (rxn01106), EC 5.4.2.1, 5.4.2.4
   2-Phospho-D-glycerate <-> 3-Phosphoglycerate  (cytosol)

15. alpha-D-Glucose 1-epimerase (rxn01171), EC 5.1.3.3
   D-Glucose <-> beta-D-Glucose  (cytosol)

16. ATP:D-glucose 6-phosphotransferase (rxn01169), EC 2.7.1.1, 2.7.1.2
   ATP + beta-D-Glucose -> ADP + beta-D-Glucose 6-phosphate  (cytosol)

17. Protein-N(pai)-phosphohistidine:sugar N(pai)-phosphotransferase (rxn06231), EC 2.7.1.69
   D-Glucose + H+ + Protein N-pros-phosphohistidine -> D-glucose-6-phosphate + Protein histidine  (cytosol)

18. Protein-N(pai)-phosphohistidine:sugar N(pai)-phosphotransferase (rxn06678), EC 2.7.1.69
   H+ + Salicin + Protein N-pros-phosphohistidine -> Salicin-6P + Protein histidine  (cytosol)

19. Salicin 6-phosphate glucohydrolase (rxn03482), EC 3.2.1.86
   H2O + Salicin-6P -> beta-D-Glucose 6-phosphate + Saligenin  (cytosol)

20. Protein-N(pai)-phosphohistidine:sugar N(pai)-phosphotransferase (rxn06860), EC 2.7.1.69
   H+ + Ursin + Protein N-pros-phosphohistidine -> Arbutin-6P + Protein histidine  (cytosol)

21. Arbutin 6-phosphate glucohydrolase (rxn03481), EC 3.2.1.86
   H2O + Arbutin-6P -> Quinol + beta-D-Glucose 6-phosphate  (cytosol)

22. pyruvate:ferredoxin 2-oxidoreductase (CoA-acetylating) (rxn13974), EC 1.2.7.1
   CoA + Pyruvate + 2 Oxidizedferredoxin -> CO2 + Acetyl-CoA + 2 H+ + 2 Reducedferredoxin  (cytosol)